Protein neddylation in Ustilago bromivora

Class: Protein modification. Proteins placed by automatic annotation (unreviewed entries).

Other members. Genes: UBRO2_03374 (A0A1K0GDR6)
